A KEGG organism pathway
Organism: Platalea leucorodia (Eurasian spoonbill) (Eukaryotes > Animals > Birds > Pelecaniformes)
Projected from a reference pathway through KEGG orthologs, so not all of it need apply to this organism.
Only part of this genome's gene assignments is listed here.

[Interactions and regulation (reference wiring, genes placed by orthology)]
TRAF2/TRAF5 acts indirectly on CHUK (phosphorylation).
RIGI activates MAVS.
MAVS activates IRAK4 and TRAF3.
IRAK4 activates CHUK.
IFIH1 activates MAVS.
2-5A activates RNASEL.
LOC309602060/LOC309601688 activates IFNAR2.
IFNAR2 binds JAK1.
JAK1 activates STAT1 by phosphorylation.
IFNG activates IFNGR1.
IFNGR1 binds JAK1/JAK2.
JAK1/JAK2 activates STAT1 by phosphorylation.
SOCS3 inhibits JAK1.
PIK3CA group (PIK3CA, PIK3CB, PIK3CD, PIK3R2, PIK3R1, LOC309590456, LOC309601995) activates Phosphatidylinositol-3,4,5-trisphosphate.
The complex of TSC1 + TSC2 inhibits RHEB.
RHEB activates MTOR.
TNFRSF1A indirectly activates TRADD.
TRADD activates FADD.
BID activates BAK1.
BCL2 inhibits BAK1.
APAF1 activates CASP9.
CASP9 activates CASP3.

[Genes]
PIK3CA (309594466): phosphatidylinositol-4,5-bisphosphate 3-kinase catalytic subunit alpha/beta/delta [K00922; EC 2.7.1.153]
PIK3CB (309594651): phosphatidylinositol-4,5-bisphosphate 3-kinase catalytic subunit alpha/beta/delta [K00922; EC 2.7.1.153]
PIK3CD (309598441): phosphatidylinositol-4,5-bisphosphate 3-kinase catalytic subunit alpha/beta/delta [K00922; EC 2.7.1.153]
RNASEL (309591001): ribonuclease L [K01165]
APAF1 (309588657): apoptotic protease-activating factor [K02084]
BCL2 (309586568): apoptosis regulator Bcl-2 [K02161]
CASP3 (309592711): caspase 3 [K02187; EC 3.4.22.56]
FADD (309593491): FAS-associated death domain protein [K02373]
LOC309590456 (309590456): phosphoinositide-3-kinase regulatory subunit alpha/beta/delta [K02649]
PIK3R2 (309599550): phosphoinositide-3-kinase regulatory subunit alpha/beta/delta [K02649]
LOC309601995 (309601995): phosphoinositide-3-kinase regulatory subunit alpha/beta/delta [K02649]
PIK3R1 (309602384): phosphoinositide-3-kinase regulatory subunit alpha/beta/delta [K02649]
TNFRSF1A (309603349): tumor necrosis factor receptor superfamily member 1A [K03158]
TRADD (309593946): tumor necrosis factor receptor type 1-associated DEATH domain protein [K03171]
TRAF2 (309597797): TNF receptor-associated factor 2 [K03173; EC 2.3.2.27]
TRAF3 (309592895): TNF receptor-associated factor 3 [K03174]
EIF2S1 (309592848): translation initiation factor 2 subunit 1 [K03237]
C3 (309601144): complement component 3 [K03990]
FASLG (309590787): tumor necrosis factor ligand superfamily member 6 [K04389]
CASP9 (309598460): caspase 9 [K04399; EC 3.4.22.62]
JAK2 (309603006): Janus kinase 2 [K04447; EC 2.7.10.2]
CHUK (309589123): inhibitor of nuclear factor kappa-B kinase subunit alpha [K04467; EC 2.7.11.10]
LOC309601562 (309601562): interleukin 1 beta [K04519]
LOC309602190 (309602190): interleukin 1 beta [K04519]
BCL2L1 (309597057): Bcl-2-like 1 (apoptosis regulator Bcl-X) [K04570]
IFNG (309589191): interferon gamma [K04687]
SOCS3 (309597349): suppressor of cytokine signaling 3 [K04696]
BID (309589863): BH3 interacting domain death agonist [K04726]
IRAK4 (309589278): interleukin-1 receptor-associated kinase 4 [K04733; EC 2.7.11.1]
IFNAR2 (309602333): interferon receptor 2 [K05131]
IFNGR1 (309588509): interferon gamma receptor 1 [K05132]
TLR3 (309592226): toll-like receptor 3 [K05401]
IL6 (309588579): interleukin 6 [K05405]
LOC309602060 (309602060): interferon alpha [K05414]
LOC309601688 (309601688): interferon beta [K05415]
LOC309592500 (309592500): interleukin 12B [K05425]
IL12B (309596003): interleukin 12B [K05425]
LOC309601167 (309601167): tumor necrosis factor ligand superfamily member 14 [K05477]
SYK (309602724): spleen tyrosine kinase [K05855; EC 2.7.10.2]
ITGB3 (309599943): integrin beta 3 [K06493]
CD74 (309596256): CD74 antigen [K06505]
MTOR (309598431): serine/threonine-protein kinase mTOR [K07203; EC 2.7.11.1]
TSC1 (309597791): tuberous sclerosis 1 [K07206]
TSC2 (309591089): tuberous sclerosis 2 [K07207]
RHEB (309593598): Ras homolog enriched in brain [K07208]
TRAF5 (309587839): TNF receptor-associated factor 5 [K09849]
JAK1 (309591362): Janus kinase 1 [K11217; EC 2.7.10.2]
STAT1 (309591680): signal transducer and activator of transcription 1 [K11220]
LOC309597950 (309597950): C-C motif chemokine 5 [K12499]
RIGI (309602915): ATP-dependent RNA helicase DDX58 [K12646; EC 5.6.2.6]
IFIH1 (309590837): interferon-induced helicase C domain-containing protein 1 [K12647; EC 5.6.2.6]
MAVS (309592663): mitochondrial antiviral-signaling protein [K12648]
SRSF7 (309587699): serine/arginine-rich splicing factor 7 [K12896]
LOC309588394 (309588394): serine/arginine-rich splicing factor 7 [K12896]
BAK1 (309599137): Bcl-2 homologous antagonist/killer [K14021]
BIRC2 (309604121): baculoviral IAP repeat-containing protein 2/3 [K16060]

Name of this pathway: Herpes simplex virus 1 infection - Platalea leucorodia (Eurasian spoonbill)
KEGG pathway plec05168
Class: Human Diseases > Infectious disease: viral
